Organism: Calamus simplicifolius
Source: MapMan bin assignment (PLAZA 5.0)

Genes assigned to this bin (8):
CALSI_Maker00012860, CALSI_Maker00013965, CALSI_Maker00032874, CALSI_Maker00009992, CALSI_Maker00023111, CALSI_Maker00008579, CALSI_Maker00010290, CALSI_Maker00035493

MapMan bin: Nutrient uptake > metal homeostasis > iron > regulation > signal transduction factor (PRI1)
Identifier: 25.4.2.1.2
Parent bin: Nutrient uptake > metal homeostasis > iron > regulation
